CMP-3-deoxy-D-manno-octulosonate biosynthesis in Chimaeribacter californicus

Class: Nucleotide-sugar biosynthesis. Proteins placed by automatic annotation (unreviewed entries).

Sub-pathway: CMP-3-deoxy-D-manno-octulosonate from 3-deoxy-D-manno-octulosonate and CTP
Step 1 of 1: 3-deoxy-manno-octulosonate cytidylyltransferase (EC 2.7.7.38). Genes: kdsB (CYR55_00370, A0A2N5EFL2)
  3-deoxy-alpha-D-manno-oct-2-ulosonate + CTP = CMP-3-deoxy-beta-D-manno-octulosonate + diphosphate [RHEA:23448]
